# Pyruvate metabolism - Rhizobium binae
KEGG pathway rbq00620
Organism: Rhizobium binae (Prokaryotes > Bacteria > Alphaproteobacteria > Rhizobium)
The steps and any description are KEGG's general ones. This genome's genes are matched to them by orthology.
Class: Metabolism > Carbohydrate metabolism

Pyruvate oxidation, pyruvate => acetyl-CoA (module M00307, complete in this genome)
Step 1: Pyruvate + Thiamin diphosphate => 2-(alpha-Hydroxyethyl)thiamine diphosphate. Pyruvate + Thiamin diphosphate <=> 2-(alpha-Hydroxyethyl)thiamine diphosphate + CO2 (R00014, EC 1.2.4.1). Catalysed by pyruvate dehydrogenase E1 component subunit alpha: pdhA (J2J99_10115); pyruvate dehydrogenase E1 component subunit beta: J2J99_10120.
Step 2: 2-(alpha-Hydroxyethyl)thiamine diphosphate + Enzyme N6-(lipoyl)lysine <=> [Dihydrolipoyllysine-residue acetyltransferase] S-acetyldihydrolipoyllysine + Thiamin diphosphate (R03270, EC 1.2.4.1). Catalysed by pyruvate dehydrogenase E1 component subunit alpha: pdhA; pyruvate dehydrogenase E1 component subunit beta: J2J99_10120.
Step 3: [Dihydrolipoyllysine-residue acetyltransferase] S-acetyldihydrolipoyllysine <=> Acetyl-CoA + Enzyme N6-(dihydrolipoyl)lysine. Acetyl-CoA + Enzyme N6-(dihydrolipoyl)lysine <=> CoA + [Dihydrolipoyllysine-residue acetyltransferase] S-acetyldihydrolipoyllysine (R02569, EC 2.3.1.12). Catalysed by pyruvate dehydrogenase E2 component (dihydrolipoyllysine-residue acetyltransferase): J2J99_10125.
* Alternative to steps 1-3: Pyruvate => Acetyl-CoA. Pyruvate + CoA + NAD+ <=> Acetyl-CoA + CO2 + NADH + H+ (R00209, EC 1.2.1.104). Catalysed by pyruvate dehydrogenase E1 component subunit alpha: pdhA; pyruvate dehydrogenase E1 component subunit beta: J2J99_10120; dihydrolipoyl dehydrogenase: lpdA (J2J99_10140), J2J99_20590, lpdA (J2J99_24695); pyruvate dehydrogenase E2 component (dihydrolipoyllysine-residue acetyltransferase): J2J99_10125.
Step 4: Enzyme N6-(dihydrolipoyl)lysine <=> Enzyme N6-(lipoyl)lysine. Enzyme N6-(dihydrolipoyl)lysine + NAD+ <=> Enzyme N6-(lipoyl)lysine + NADH + H+ (R07618, EC 1.8.1.4). Catalysed by dihydrolipoyl dehydrogenase: lpdA, J2J99_20590.

Phosphate acetyltransferase-acetate kinase pathway, acetyl-CoA => acetate (module M00579, complete in this genome)
Step 1: Acetyl-CoA <=> Acetyl phosphate. Acetyl-CoA + Orthophosphate <=> CoA + Acetyl phosphate (R00230, EC 2.3.1.8). Catalysed by phosphate acetyltransferase: J2J99_13900.
Step 2: Acetyl phosphate <=> Acetate. ATP + Acetate <=> ADP + Acetyl phosphate (R00315, EC 2.7.2.1). Catalysed by acetate kinase: J2J99_13895, J2J99_17895, J2J99_17965.

CAM (Crassulacean acid metabolism), light (module M00169, complete in this genome)
Step 1: (S)-Malate <=> Pyruvate + CO2. (S)-Malate + NADP+ <=> Pyruvate + CO2 + NADPH + H+ (R00216, EC 1.1.1.40). Catalysed by malate dehydrogenase (oxaloacetate-decarboxylating)(NADP+): J2J99_02165, J2J99_12280.
Step 2: Pyruvate <=> Phosphoenolpyruvate. ATP + Pyruvate + Orthophosphate <=> AMP + Phosphoenolpyruvate + Diphosphate (R00206, EC 2.7.9.1). Catalysed by pyruvate, orthophosphate dikinase: J2J99_05300.

Further reactions
* Oxaloacetate <=> (S)-Malate. (S)-Malate + NAD+ <=> Oxaloacetate + NADH + H+ (R00342, EC 1.1.1.37). Catalysed by malate dehydrogenase: mdh (J2J99_20645).
* Pyruvate <=> Phosphoenolpyruvate. ATP + Pyruvate + H2O <=> AMP + Phosphoenolpyruvate + Orthophosphate (R00199, EC 2.7.9.2). Catalysed by pyruvate, water dikinase: ppsA (J2J99_28495).
* Phosphoenolpyruvate => Pyruvate. ATP + Pyruvate <=> ADP + Phosphoenolpyruvate (R00200, EC 2.7.1.40). Catalysed by pyruvate kinase: pyk (J2J99_18780).
* Acetyl phosphate => Acetate. Acetyl phosphate + H2O <=> Acetate + Orthophosphate (R00317, EC 3.6.1.7). Catalysed by acylphosphatase: J2J99_12365.
* Acetate <=> Acetyl adenylate. ATP + Acetate <=> Diphosphate + Acetyl adenylate (R00316, EC 6.2.1.1). Catalysed by acetyl-CoA synthetase: J2J99_20000, acs (J2J99_21905).
* Acetyl adenylate <=> Acetyl-CoA. Acetyl adenylate + CoA <=> AMP + Acetyl-CoA (R00236, EC 6.2.1.1). Catalysed by acetyl-CoA synthetase: J2J99_20000, acs.
* Acetyl-CoA => Acetoacetyl-CoA. 2 Acetyl-CoA <=> CoA + Acetoacetyl-CoA (R00238, EC 2.3.1.9). Catalysed by acetyl-CoA C-acetyltransferase: J2J99_02925, J2J99_21415, J2J99_23140, J2J99_24670, J2J99_30780.
* Acetyl-CoA => (S)-Malate. (S)-Malate + CoA <=> Acetyl-CoA + H2O + Glyoxylate (R00472, EC 2.3.3.9). Catalysed by malate synthase: J2J99_00270.
* Pyruvate => Oxaloacetate. ATP + Pyruvate + HCO3- <=> ADP + Orthophosphate + Oxaloacetate (R00344, EC 6.4.1.1). Catalysed by pyruvate carboxylase: pyc (J2J99_21335).
* Pyruvate => Acetate. Pyruvate + Ubiquinone + H2O <=> Acetate + Ubiquinol + CO2 (R03145, EC 1.2.5.1). Catalysed by pyruvate dehydrogenase (quinone): J2J99_25815.
* Acetyl-CoA => Malonyl-CoA. ATP + Acetyl-CoA + HCO3- <=> ADP + Orthophosphate + Malonyl-CoA (R00742, EC 6.4.1.2). Catalysed by acetyl-CoA carboxylase, biotin carboxylase subunit: accC (J2J99_09690), accC (J2J99_26740); acetyl-CoA carboxylase carboxyl transferase subunit alpha: J2J99_20290; acetyl-CoA carboxylase carboxyl transferase subunit beta: J2J99_00120; acetyl-CoA carboxylase biotin carboxyl carrier protein: J2J99_09695, J2J99_26745; acetyl-CoA/propionyl-CoA/long-chain acyl-CoA carboxylase, biotin carboxylase, biotin carboxyl carrier protein: J2J99_12505, J2J99_29520.
* Acetyl-CoA <=> Acetate. Acetyl-CoA + Propanoate <=> Acetate + Propanoyl-CoA (R00928, EC 2.8.3.1). Catalysed by propionate CoA-transferase: J2J99_08825.
* Acetyl-CoA => alpha-Isopropylmalate. alpha-Isopropylmalate + CoA <=> Acetyl-CoA + 3-Methyl-2-oxobutanoic acid + H2O (R01213, EC 2.3.3.13). Catalysed by 2-isopropylmalate synthase: J2J99_07340, leuA (J2J99_16080).
* (R)-Lactate => Pyruvate. (R)-Lactate + 2 Ferricytochrome c <=> Pyruvate + 2 Ferrocytochrome c + 2 H+ (R00197, EC 1.1.2.4). Catalysed by D-lactate dehydrogenase (cytochrome): J2J99_14765.
* Oxaloacetate <=> Phosphoenolpyruvate. ATP + Oxaloacetate <=> ADP + Phosphoenolpyruvate + CO2 (R00341, EC 4.1.1.49). Catalysed by phosphoenolpyruvate carboxykinase (ATP): J2J99_00190.
* Phosphoenolpyruvate => Pyruvate. Nucleoside triphosphate + Pyruvate <=> NDP + Phosphoenolpyruvate (R02320, EC 2.7.1.40). Catalysed by pyruvate kinase: pyk.
* (S)-Malate <=> Fumarate. (S)-Malate <=> Fumarate + H2O (R01082, EC 4.2.1.2). Catalysed by fumarate hydratase, class I: J2J99_12400; fumarate hydratase, class II: fumC (J2J99_12395).
* Ethanol <=> Acetaldehyde. Ethanol + NADP+ <=> Acetaldehyde + NADPH + H+ (R00746, EC 1.1.1.2). Catalysed by alcohol dehydrogenase (NADP+): J2J99_14515.
* Acetaldehyde <=> Acetate. Acetaldehyde + NAD+ + H2O <=> Acetate + NADH + H+ (R00710, EC 1.2.1.3). Catalysed by aldehyde dehydrogenase (NAD+): J2J99_22255, J2J99_23825.
* Acetaldehyde <=> Acetate. Acetaldehyde + NADP+ + H2O <=> Acetate + NADPH + H+ (R00711, EC 1.2.1.-). Catalysed by aldehyde dehydrogenase: J2J99_19730.
* Ethanol <=> Acetaldehyde. Ethanol + NAD+ <=> Acetaldehyde + NADH + H+ (R00754, EC 1.1.1.1). Catalysed by alcohol dehydrogenase: J2J99_06315; S-(hydroxymethyl)glutathione dehydrogenase / alcohol dehydrogenase: J2J99_23690; alcohol dehydrogenase, propanol-preferring: J2J99_06315, J2J99_26370.
* (R)-S-Lactoylglutathione => (R)-Lactate. (R)-S-Lactoylglutathione + H2O <=> Glutathione + (R)-Lactate (R01736, EC 3.1.2.6). Catalysed by hydroxyacylglutathione hydrolase: J2J99_15805, gloB (J2J99_20205).
* (R)-Lactaldehyde <=> Methylglyoxal. (R)-Lactaldehyde + NAD+ <=> Methylglyoxal + NADH + H+ (R02527, EC 1.1.1.79). Catalysed by glyoxylate/hydroxypyruvate reductase: J2J99_01110, J2J99_23835.
* (R)-S-Lactoylglutathione <=> Methylglyoxal. (R)-S-Lactoylglutathione <=> Glutathione + Methylglyoxal (R02530, EC 4.4.1.5). Catalysed by lactoylglutathione lyase: J2J99_02570, gloA (J2J99_09770).

Other genes on the map
* J2J99_02340: alpha-hydroxy-acid oxidizing protein [K29125; EC 1.1.5.15]
* J2J99_09585: alpha-hydroxy-acid oxidizing protein [K29125; EC 1.1.5.15]
* J2J99_16400: alpha-hydroxy-acid oxidizing protein [K29125; EC 1.1.5.15]
* J2J99_25285: alpha-hydroxy-acid oxidizing protein [K29125; EC 1.1.5.15]

Modules complete in this genome
* Phosphate acetyltransferase-acetate kinase pathway, acetyl-CoA => acetate (M00579)
* Pyruvate oxidation, pyruvate => acetyl-CoA (M00307)
* CAM (Crassulacean acid metabolism), light (M00169)
